Phospholipid metabolism in Neorhizobium galegae bv. orientalis str. HAMBI 540

Class: Lipid metabolism. Proteins placed by automatic annotation (unreviewed entries).

Member: acyl phosphate:glycerol-3-phosphate acyltransferase (EC 2.3.1.275). Genes: plsY (RG540_CH12440, A0A068SMI1)
  an acyl phosphate + sn-glycerol 3-phosphate = a 1-acyl-sn-glycero-3-phosphate + phosphate [RHEA:34075]
Member: phosphate acyltransferase (EC 2.3.1.274). Genes: plsX (RG540_CH11390, A0A068SM38)
  a fatty acyl-[ACP] + phosphate = an acyl phosphate + holo-[ACP] [RHEA:42292]
